RNA polymerase - Alteromonas macleodii English Channel 673
KEGG pathway amg03020
Organism: Alteromonas macleodii English Channel 673 (Prokaryotes > Bacteria > other Gammaproteobacteria > Alteromonas)
Projected from a reference pathway through KEGG orthologs, so not all of it need apply to this organism.
Class: Genetic Information Processing > Transcription

Genes
* rpoB (AMEC673_17665): DNA-directed RNA polymerase subunit beta [K03043; EC 2.7.7.6]
* AMEC673_17660: DNA-directed RNA polymerase subunit beta' [K03046; EC 2.7.7.6]
* AMEC673_16905: DNA-directed RNA polymerase subunit alpha [K03040; EC 2.7.7.6]
* rpoZ (AMEC673_00560): DNA-directed RNA polymerase subunit omega [K03060; EC 2.7.7.6]
